Chlorocyclohexane and chlorobenzene degradation - Candidatus Nitrosopumilus sediminis
KEGG pathway nir00361
Organism: Candidatus Nitrosopumilus sediminis (Prokaryotes > Archaea > Nitrososphaerota > Nitrosopumilus)
Derived from the reference map by orthology, which does not show that the pathway is active here.
Class: Metabolism > Xenobiotics biodegradation and metabolism

## Reactions
  2,5-Dichloro-carboxymethylenebut-2-en-4-olide => 2,5-Dichloro-4-oxohex-2-enedioate. 2,5-Dichloro-carboxymethylenebut-2-en-4-olide + H2O <=> 2,5-Dichloro-4-oxohex-2-enedioate (R06835, EC 3.1.1.45). Catalysed by carboxymethylenebutenolidase: NSED_02970.
  cis-2-Chloro-4-carboxymethylenebut-2-en-1,4-olide => 2-Chloromaleylacetate. cis-2-Chloro-4-carboxymethylenebut-2-en-1,4-olide + H2O <=> 2-Chloromaleylacetate (R05511, EC 3.1.1.45). Catalysed by carboxymethylenebutenolidase: NSED_02970.
  trans-4-Carboxymethylenebut-2-en-4-olide => 2-Maleylacetate. trans-4-Carboxymethylenebut-2-en-4-olide + H2O <=> 2-Maleylacetate (R06838, EC 3.1.1.45). Catalysed by carboxymethylenebutenolidase: NSED_02970.
  cis-4-Carboxymethylenebut-2-en-4-olide => 2-Maleylacetate. cis-4-Carboxymethylenebut-2-en-4-olide + H2O <=> 2-Maleylacetate (R03893, EC 3.1.1.45). Catalysed by carboxymethylenebutenolidase: NSED_02970.
  Protoanemonin => cis-Acetylacrylate. Protoanemonin + H2O <=> cis-Acetylacrylate (R05510, EC 3.1.1.45). Catalysed by carboxymethylenebutenolidase: NSED_02970.
  2,3,5-Trichlorodienelactone => 2,3,5-Trichloromaleylacetate. 2,3,5-Trichlorodienelactone + H2O <=> 2,3,5-Trichloromaleylacetate (R09136, EC 3.1.1.45). Catalysed by carboxymethylenebutenolidase: NSED_02970.
